Dimethylallyl diphosphate biosynthesis in Sphingomonas panacis

Class: Isoprenoid biosynthesis. Proteins placed by automatic annotation (unreviewed entries).

Sub-pathway: dimethylallyl diphosphate from (2E)-4-hydroxy-3-methylbutenyl diphosphate
Step 1 of 1: 4-hydroxy-3-methylbut-2-enyl diphosphate reductase (EC 1.17.7.4). Genes: ispH (AWL63_21335, A0A1B3ZFE1)
  isopentenyl diphosphate + 2 oxidized [2Fe-2S]-[ferredoxin] + H2O = (2E)-4-hydroxy-3-methylbut-2-enyl diphosphate + 2 reduced [2Fe-2S]-[ferredoxin] + 2 H(+) [RHEA:24488]
  dimethylallyl diphosphate + 2 oxidized [2Fe-2S]-[ferredoxin] + H2O = (2E)-4-hydroxy-3-methylbut-2-enyl diphosphate + 2 reduced [2Fe-2S]-[ferredoxin] + 2 H(+) [RHEA:24825]
Step 1 of 1: 4-hydroxy-3-methylbut-2-enyl diphosphate reductase (EC 1.17.7.4). Genes: ispH (AWL63_21605, A0A1B3ZFF4)
  dimethylallyl diphosphate + 2 oxidized [2Fe-2S]-[ferredoxin] + H2O = (2E)-4-hydroxy-3-methylbut-2-enyl diphosphate + 2 reduced [2Fe-2S]-[ferredoxin] + 2 H(+) [RHEA:24825]
  isopentenyl diphosphate + 2 oxidized [2Fe-2S]-[ferredoxin] + H2O = (2E)-4-hydroxy-3-methylbut-2-enyl diphosphate + 2 reduced [2Fe-2S]-[ferredoxin] + 2 H(+) [RHEA:24488]
